# ABC transporters - Phreatobacter stygius
KEGG pathway pstg02010
Organism: Phreatobacter stygius (Prokaryotes > Bacteria > Alphaproteobacteria > Phreatobacter)
Projected from a reference pathway through KEGG orthologs, so not all of it need apply to this organism.
Class: Environmental Information Processing > Membrane transport

Interactions and regulation (reference wiring, genes placed by orthology):
- Sulfate/Thiosulfate is linked to the complex of E8M01_12745 [cysA] + cysW + cysT (relation type not given).
- Orthophosphate is linked to the complex of pstB/E8M01_04750 [pstB] + pstA + pstC + pstS/E8M01_04765 [pstS] (relation type not given).
- Tungstate is linked to the complex of E8M01_08175 [tupC] + E8M01_08180 [tupB] + E8M01_08170 [tupA] (relation type not given).
- Nitrate/Nitrite/Cyanate is linked to the complex of E8M01_05645 [nrtC]/E8M01_12040 [nrtC] + ntrB + E8M01_05635 [nrtA]/E8M01_12030 [nrtA] (relation type not given).
- Orthophosphoric monoester is linked to the complex of phnC + phnE + phnD (relation type not given).
- Lipopolysaccharide is linked to E8M01_02415 [wzm] (relation type not given).
- Alkanesulfonate is linked to the complex of E8M01_00085 [ssuB] group (E8M01_00085 [ssuB], E8M01_04560 [ssuB], E8M01_06160 [ssuB], E8M01_12705 [ssuB], E8M01_17725 [ssuB]) + E8M01_00090 [ssuC] group (E8M01_00090 [ssuC], E8M01_04555 [ssuC], E8M01_06155 [ssuC], E8M01_12700 [ssuC], E8M01_17730 [ssuC]) + E8M01_00095 [ssuA] group (E8M01_00095 [ssuA], E8M01_04525 [ssuA], E8M01_04550 [ssuA], E8M01_06150 [ssuA], E8M01_06165 [ssuA], E8M01_06175 [ssuA], E8M01_12690 [ssuA]) (relation type not given).
- L-Glutamate/L-Aspartate is linked to the complex of E8M01_24280 [gltL] + E8M01_24290 [gltJ] + E8M01_24285 [gltK] + E8M01_24295 [gltI] (relation type not given).
- Spermidine/Putrescine is linked to E8M01_06730 [potA]/E8M01_23890 [potA] (relation type not given).
- Fe3+ is linked to the complex of E8M01_07405 [afuC] group (E8M01_07405 [afuC], E8M01_19140 [afuC], E8M01_23270 [afuC], E8M01_33900 [afuC]) + E8M01_07410 [afuB] group (E8M01_07410 [afuB], E8M01_17065 [afuB], E8M01_19145 [afuB], E8M01_23275 [afuB]) + E8M01_07415 [afuA] group (E8M01_07415 [afuA], E8M01_07420 [afuA], E8M01_15230 [afuA], E8M01_17070 [afuA], E8M01_19135 [afuA], E8M01_23280 [afuA]) (relation type not given).
- Molybdate is linked to the complex of modC + modB + modA/E8M01_34670 [modA] (relation type not given).
- L-Amino acid is linked to the complex of E8M01_34110 [aapP] + E8M01_06125 [aapM]/E8M01_13320 [aapM]/E8M01_34115 [aapM] + E8M01_06120 [aapQ]/E8M01_13315 [aapQ]/E8M01_34120 [aapQ] + E8M01_06115 [aapJ] group (E8M01_06115 [aapJ], E8M01_11550 [aapJ], E8M01_13310 [aapJ], E8M01_24770 [aapJ], E8M01_26915 [aapJ], E8M01_27035 [aapJ], E8M01_34125 [aapJ]) (relation type not given).
- Lipoprotein is linked to the complex of E8M01_34050 [lolD]/E8M01_34340 [lolD] + E8M01_34055 [lolC_E_F]/E8M01_34345 [lolC_E_F] (relation type not given).
- Putrescine is linked to the complex of E8M01_11030 [potI] + E8M01_11040 [potG] + E8M01_11045 [potF] + E8M01_11035 [potH] (relation type not given).
- Lipopolysaccharide is linked to the complex of lptB + lptG/E8M01_18505 [lptG] + lptF/E8M01_18510 [lptF] (relation type not given).
- Heme is linked to the complex of ccmA + ccmB + E8M01_11115 [ccmC] (relation type not given).
- Maltose/Maltodextrin is linked to ugpC/E8M01_17635 [msmX]/E8M01_31450 [msmX] (relation type not given).
- Galactose oligosaccharide/Cyclomaltodextrin/Maltodextrin is linked to ugpC/E8M01_17635 [msmX]/E8M01_31450 [msmX] (relation type not given).
- L-Valine/L-Leucine/L-Isoleucine is linked to the complex of E8M01_18080 [livG] group (E8M01_18080 [livG], E8M01_28885 [livG], E8M01_00550 [livF], E8M01_01645 [livF], E8M01_01970 [livF], E8M01_02580 [livF], E8M01_03090 [livF], E8M01_03230 [livF], E8M01_03610 [livF], E8M01_06290 [livF], E8M01_07800 [livF], E8M01_08075 [livF], E8M01_08355 [livF], E8M01_09280 [livF], E8M01_09620 [livF], E8M01_11240 [livF], E8M01_11455 [livF], E8M01_13210 [livF], E8M01_13725 [livF], E8M01_14180 [livF], E8M01_14205 [livF], E8M01_14470 [livF], E8M01_14785 [livF], E8M01_15400 [livF], E8M01_17575 [livF], E8M01_17905 [livF], E8M01_18810 [livF], E8M01_19545 [livF], E8M01_20030 [livF], E8M01_20685 [livF], E8M01_20825 [livF], E8M01_21540 [livF], E8M01_22370 [livF], E8M01_22745 [livF], E8M01_23460 [livF], E8M01_23610 [livF], E8M01_24820 [livF], E8M01_24925 [livF], E8M01_25750 [livF], E8M01_27530 [livF], E8M01_27905 [livF], E8M01_28430 [livF], E8M01_28575 [livF], E8M01_28775 [livF], E8M01_32465 [livF], E8M01_33810 [livF]) + E8M01_00545 [livG] group (E8M01_00545 [livG], E8M01_01640 [livG], E8M01_01975 [livG], E8M01_02575 [livG], E8M01_03095 [livG], E8M01_03100 [livG], E8M01_03235 [livG], E8M01_03600 [livG], E8M01_03605 [livG], E8M01_06295 [livG], E8M01_07805 [livG], E8M01_08080 [livG], E8M01_08375 [livG], E8M01_09285 [livG], E8M01_09595 [livG], E8M01_11235 [livG], E8M01_11480 [livG], E8M01_13215 [livG], E8M01_13730 [livG], E8M01_14185 [livG], E8M01_14210 [livG], E8M01_14465 [livG], E8M01_14790 [livG], E8M01_15395 [livG], E8M01_17580 [livG], E8M01_17910 [livG], E8M01_18080 [livG], E8M01_18250 [livG], E8M01_18815 [livG], E8M01_19540 [livG], E8M01_20025 [livG], E8M01_20695 [livG], E8M01_20830 [livG], E8M01_21545 [livG], E8M01_22375 [livG], E8M01_22750 [livG], E8M01_23455 [livG], E8M01_23605 [livG], E8M01_24815 [livG], E8M01_24920 [livG], E8M01_25745 [livG], E8M01_27535 [livG], E8M01_27900 [livG], E8M01_28435 [livG], E8M01_28570 [livG], E8M01_28780 [livG], E8M01_28885 [livG], E8M01_32460 [livG], E8M01_33815 [livG]) + livM group (livM, E8M01_03100 [livG], E8M01_03600 [livG], E8M01_07805 [livG], E8M01_13730 [livG], E8M01_18080 [livG], E8M01_28435 [livG], E8M01_28885 [livG], E8M01_33815 [livG], E8M01_20835 [livH], E8M01_01655 [livM], E8M01_01980 [livM], E8M01_02570 [livM], E8M01_03220 [livM], E8M01_06300 [livM], E8M01_08065 [livM], E8M01_08365 [livM], E8M01_09290 [livM], E8M01_09605 [livM], E8M01_11230 [livM], E8M01_11465 [livM], E8M01_13220 [livM], E8M01_14190 [livM], E8M01_14460 [livM], E8M01_14795 [livM], E8M01_15390 [livM], E8M01_17560 [livM], E8M01_17915 [livM], E8M01_18245 [livM], E8M01_18820 [livM], E8M01_19535 [livM], E8M01_20020 [livM], E8M01_20700 [livM], E8M01_21550 [livM], E8M01_22355 [livM], E8M01_22735 [livM], E8M01_23450 [livM], E8M01_23600 [livM], E8M01_24810 [livM], E8M01_24915 [livM], E8M01_25740 [livM], E8M01_27540 [livM], E8M01_27895 [livM], E8M01_28565 [livM], E8M01_28785 [livM], E8M01_32455 [livM]) + E8M01_00535 [livH] group (E8M01_00535 [livH], E8M01_01650 [livH], E8M01_01985 [livH], E8M01_02565 [livH], E8M01_03105 [livH], E8M01_03225 [livH], E8M01_03595 [livH], E8M01_06305 [livH], E8M01_07810 [livH], E8M01_08070 [livH], E8M01_08370 [livH], E8M01_09295 [livH], E8M01_09600 [livH], E8M01_11225 [livH], E8M01_13225 [livH], E8M01_13735 [livH], E8M01_14195 [livH], E8M01_14220 [livH], E8M01_14455 [livH], E8M01_14800 [livH], E8M01_15385 [livH], E8M01_17565 [livH], E8M01_17920 [livH], E8M01_18085 [livH], E8M01_18240 [livH], E8M01_18825 [livH], E8M01_19530 [livH], E8M01_20015 [livH], E8M01_20705 [livH], E8M01_20835 [livH], E8M01_21555 [livH], E8M01_22360 [livH], E8M01_22740 [livH], E8M01_23445 [livH], E8M01_23595 [livH], E8M01_24805 [livH], E8M01_24910 [livH], E8M01_25735 [livH], E8M01_27055 [livH], E8M01_27545 [livH], E8M01_27890 [livH], E8M01_28440 [livH], E8M01_28560 [livH], E8M01_28790 [livH], E8M01_28890 [livH], E8M01_32450 [livH], E8M01_33820 [livH]) + E8M01_00560 [livK] group (E8M01_00560 [livK], E8M01_01660 [livK], E8M01_01990 [livK], E8M01_02560 [livK], E8M01_03110 [livK], E8M01_03240 [livK], E8M01_03310 [livK], E8M01_03315 [livK], E8M01_03320 [livK], E8M01_03325 [livK], E8M01_03590 [livK], E8M01_06310 [livK], E8M01_07815 [livK], E8M01_08085 [livK], E8M01_08360 [livK], E8M01_09300 [livK], E8M01_09610 [livK], E8M01_09615 [livK], E8M01_11220 [livK], E8M01_11460 [livK], E8M01_12875 [livK], E8M01_13200 [livK], E8M01_13660 [livK], E8M01_14175 [livK], E8M01_14225 [livK], E8M01_14450 [livK], E8M01_14805 [livK], E8M01_15380 [livK], E8M01_17570 [livK], E8M01_17925 [livK], E8M01_18090 [livK], E8M01_18235 [livK], E8M01_18830 [livK], E8M01_19525 [livK], E8M01_19925 [livK], E8M01_20010 [livK], E8M01_20710 [livK], E8M01_20840 [livK], E8M01_21560 [livK], E8M01_21630 [livK], E8M01_22365 [livK], E8M01_22730 [livK], E8M01_23440 [livK], E8M01_23590 [livK], E8M01_24800 [livK], E8M01_24905 [livK], E8M01_25730 [livK], E8M01_27550 [livK], E8M01_27885 [livK], E8M01_28445 [livK], E8M01_28555 [livK], E8M01_28795 [livK], E8M01_28895 [livK], E8M01_30820 [livK], E8M01_31315 [livK], E8M01_32445 [livK], E8M01_33825 [livK]) (relation type not given).
- Melibiose/Raffinose/Isomaltotriose is linked to ugpC/E8M01_17635 [msmX]/E8M01_31450 [msmX] (relation type not given).
- Mannitol/D-Sorbitol is linked to ugpC/E8M01_17635 [msmX]/E8M01_31450 [msmX] (relation type not given).
- D-Methionine is linked to the complex of E8M01_06205 [metN] + E8M01_06210 [metI] + E8M01_06200 [metQ]/E8M01_06215 [metQ] (relation type not given).
- Urea is linked to the complex of urtE + urtD + urtC + urtB + urtA/E8M01_30810 [urtA] (relation type not given).
- Sucrose/Maltose/alpha,alpha-Trehalose is linked to ugpC/E8M01_17635 [msmX]/E8M01_31450 [msmX] (relation type not given).
- Cellobiose is linked to ugpC/E8M01_17635 [msmX]/E8M01_31450 [msmX] (relation type not given).
- Chitobiose is linked to the complex of E8M01_23865 [chiG] + E8M01_23855 [chiE] (relation type not given).
- alpha-1,5-L-Arabinobiose/alpha-1,5-L-Arabinotriose/alpha-1,5-L-Arabinotetraose is linked to ugpC/E8M01_17635 [msmX]/E8M01_31450 [msmX] (relation type not given).
- Chitobiose is linked to ugpC/E8M01_17635 [msmX]/E8M01_31450 [msmX] (relation type not given).
- Phospholipid is linked to the complex of E8M01_01605 [mlaF] + E8M01_01610 [mlaE] + E8M01_01600 [mlaD] (relation type not given).
- Fe(III)hydroxamate is linked to the complex of E8M01_10050 [fhuD] + fhuB + E8M01_07005 [fhuC] (relation type not given).
- D-Glucose/D-Mannose is linked to ugpC/E8M01_17635 [msmX]/E8M01_31450 [msmX] (relation type not given).
- Adenosine/Inosine/Uridine is linked to the complex of E8M01_11325 [bmpA]/E8M01_12905 [bmpA] + E8M01_11345 [nupC]/E8M01_13345 [nupC] + E8M01_11335 [nupA]/E8M01_13335 [nupA] + E8M01_11340 [nupB]/E8M01_13340 [nupB] (relation type not given).
- Zinc cation/Manganese/Fe2+ is linked to the complex of E8M01_10610 [troB] + E8M01_10600 [troD] + E8M01_10605 [troC] + E8M01_10615 [troA] (relation type not given).
- AI-2/D-Ribose/D-Xylose is linked to the complex of E8M01_14530 [rbsA] + E8M01_14535 [rbsC]/E8M01_14540 [rbsC] + E8M01_14545 [rbsB] (relation type not given).
- Biotin is linked to E8M01_01375 [bioY]/E8M01_20865 [bioY] (relation type not given).
- Biotin is linked to E8M01_01375 [bioY]/E8M01_20865 [bioY] (relation type not given).
- sn-Glycerol 3-phosphate is linked to the complex of E8M01_14670 [ugpC]/E8M01_26085 [ugpC] + ugpE/E8M01_26100 [ugpE] + ugpA/E8M01_26095 [ugpA] + ugpB/E8M01_26090 [ugpB] (relation type not given).
- Glycerol is linked to the complex of E8M01_28360 [glpS] + E8M01_28375 [glpQ] + E8M01_28370 [glpP] + E8M01_28385 [glpV] + E8M01_28365 [glpT] (relation type not given).

Genes:
- E8M01_00545: ABC transporter ATP-binding protein [K01995]
- E8M01_01640: ABC transporter ATP-binding protein [K01995]
- E8M01_01975: ABC transporter ATP-binding protein [K01995]
- E8M01_02575: ABC transporter ATP-binding protein [K01995]
- E8M01_03095: ABC transporter ATP-binding protein [K01995]
- E8M01_03100: branched-chain amino acid ABC transporter permease [K01995, K01998]
- E8M01_03235: ABC transporter ATP-binding protein [K01995]
- E8M01_03600: branched-chain amino acid ABC transporter permease [K01995, K01998]
- E8M01_03605: ATP-binding cassette domain-containing protein [K01995]
- E8M01_06295: ABC transporter ATP-binding protein [K01995]
- E8M01_07805: branched-chain amino acid ABC transporter ATP-binding protein/permease [K01995, K01998]
- E8M01_08080: ABC transporter ATP-binding protein [K01995]
- E8M01_08375: ABC transporter ATP-binding protein [K01995]
- E8M01_09285: ABC transporter ATP-binding protein [K01995]
- E8M01_09595: ABC transporter ATP-binding protein [K01995]
- E8M01_11235: ABC transporter ATP-binding protein [K01995]
- E8M01_11480: ABC transporter ATP-binding protein [K01995]
- E8M01_13215: ABC transporter ATP-binding protein [K01995]
- E8M01_13730: branched-chain amino acid ABC transporter ATP-binding protein/permease [K01995, K01998]
- E8M01_14185: ABC transporter ATP-binding protein [K01995]
- E8M01_14210: ABC transporter ATP-binding protein [K01995]
- E8M01_14465: ABC transporter ATP-binding protein [K01995]
- E8M01_14790: ABC transporter ATP-binding protein [K01995]
- E8M01_15395: ABC transporter ATP-binding protein [K01995]
- E8M01_17580: ABC transporter ATP-binding protein [K01995]
- E8M01_17910: ABC transporter ATP-binding protein [K01995]
- E8M01_18080: ATP-binding cassette domain-containing protein [K01995, K01996, K01998]
- E8M01_18250: ABC transporter ATP-binding protein [K01995]
- E8M01_18815: ABC transporter ATP-binding protein [K01995]
- E8M01_19540: ABC transporter ATP-binding protein [K01995]
- E8M01_20025: ABC transporter ATP-binding protein [K01995]
- E8M01_20695: ABC transporter ATP-binding protein [K01995]
- E8M01_20830: ABC transporter ATP-binding protein [K01995]
- E8M01_21545: ABC transporter ATP-binding protein [K01995]
- E8M01_22375: ABC transporter ATP-binding protein [K01995]
- E8M01_22750: ABC transporter ATP-binding protein [K01995]
- E8M01_23455: ABC transporter ATP-binding protein [K01995]
- E8M01_23605: ABC transporter ATP-binding protein [K01995]
- E8M01_24815: ABC transporter ATP-binding protein [K01995]
- E8M01_24920: ABC transporter ATP-binding protein [K01995]
- E8M01_25745: ABC transporter ATP-binding protein [K01995]
- E8M01_27535: ABC transporter ATP-binding protein [K01995]
- E8M01_27900: ABC transporter ATP-binding protein [K01995]
- E8M01_28435: branched-chain amino acid ABC transporter ATP-binding protein/permease [K01995, K01998]
- E8M01_28570: ABC transporter ATP-binding protein [K01995]
- E8M01_28780: ABC transporter ATP-binding protein [K01995]
- E8M01_28885: ATP-binding cassette domain-containing protein [K01995, K01996, K01998]
- E8M01_32460: ABC transporter ATP-binding protein [K01995]
- E8M01_33815: branched-chain amino acid ABC transporter ATP-binding protein/permease [K01995, K01998]
- E8M01_00550: ABC transporter ATP-binding protein [K01996]
- E8M01_01645: ABC transporter ATP-binding protein [K01996]
- E8M01_01970: ABC transporter ATP-binding protein [K01996]
- E8M01_02580: ABC transporter ATP-binding protein [K01996]
- E8M01_03090: ABC transporter ATP-binding protein [K01996]
- E8M01_03230: ABC transporter ATP-binding protein [K01996]
- E8M01_03610: ABC transporter ATP-binding protein [K01996]
- E8M01_06290: ABC transporter ATP-binding protein [K01996]
- E8M01_07800: ABC transporter ATP-binding protein [K01996]
- E8M01_08075: ABC transporter ATP-binding protein [K01996]
- E8M01_08355: ABC transporter ATP-binding protein [K01996]
- E8M01_09280: ABC transporter ATP-binding protein [K01996]
- E8M01_09620: ABC transporter ATP-binding protein [K01996]
- E8M01_11240: ABC transporter ATP-binding protein [K01996]
- E8M01_11455: ABC transporter ATP-binding protein [K01996]
- E8M01_13210: ABC transporter ATP-binding protein [K01996]
- E8M01_13725: ABC transporter ATP-binding protein [K01996]
- E8M01_14180: ABC transporter ATP-binding protein [K01996]
- E8M01_14205: ABC transporter ATP-binding protein [K01996]
- E8M01_14470: ABC transporter ATP-binding protein [K01996]
- E8M01_14785: ABC transporter ATP-binding protein [K01996]
- E8M01_15400: ABC transporter ATP-binding protein [K01996]
- E8M01_17575: ABC transporter ATP-binding protein [K01996]
- E8M01_17905: ABC transporter ATP-binding protein [K01996]
- E8M01_18810: ABC transporter ATP-binding protein [K01996]
- E8M01_19545: ABC transporter ATP-binding protein [K01996]
- E8M01_20030: ABC transporter ATP-binding protein [K01996]
- E8M01_20685: ABC transporter ATP-binding protein [K01996]
- E8M01_20825: ABC transporter ATP-binding protein [K01996]
- E8M01_21540: ABC transporter ATP-binding protein [K01996]
- E8M01_22370: ABC transporter ATP-binding protein [K01996]
- E8M01_22745: ABC transporter ATP-binding protein [K01996]
- E8M01_23460: ABC transporter ATP-binding protein [K01996]
- E8M01_23610: ABC transporter ATP-binding protein [K01996]
- E8M01_24820: ABC transporter ATP-binding protein [K01996]
- E8M01_24925: ABC transporter ATP-binding protein [K01996]
- E8M01_25750: ABC transporter ATP-binding protein [K01996]
- E8M01_27530: ABC transporter ATP-binding protein [K01996]
- E8M01_27905: ABC transporter ATP-binding protein [K01996]
- E8M01_28430: ABC transporter ATP-binding protein [K01996]
- E8M01_28575: ABC transporter ATP-binding protein [K01996]
- E8M01_28775: ATP-binding cassette domain-containing protein [K01996]
- E8M01_32465: ABC transporter ATP-binding protein [K01996]
- E8M01_33810: ABC transporter ATP-binding protein [K01996]
- E8M01_00535: branched-chain amino acid ABC transporter permease LivH [K01997]
- E8M01_01650: branched-chain amino acid ABC transporter permease [K01997]
- E8M01_01985: branched-chain amino acid ABC transporter permease [K01997]
- E8M01_02565: branched-chain amino acid ABC transporter permease [K01997]
- E8M01_03105: branched-chain amino acid ABC transporter permease [K01997]
- E8M01_03225: branched-chain amino acid ABC transporter permease [K01997]
- E8M01_03595: branched-chain amino acid ABC transporter permease [K01997]
- E8M01_06305: branched-chain amino acid ABC transporter permease [K01997]
- E8M01_07810: branched-chain amino acid ABC transporter permease [K01997]
- E8M01_08070: branched-chain amino acid ABC transporter permease [K01997]
- E8M01_08370: branched-chain amino acid ABC transporter permease [K01997]
- E8M01_09295: branched-chain amino acid ABC transporter permease [K01997]
- E8M01_09600: branched-chain amino acid ABC transporter permease [K01997]
- E8M01_11225: branched-chain amino acid ABC transporter permease [K01997]
- E8M01_13225: branched-chain amino acid ABC transporter permease [K01997]
- E8M01_13735: branched-chain amino acid ABC transporter permease [K01997]
- E8M01_14195: branched-chain amino acid ABC transporter permease [K01997]
- E8M01_14220: branched-chain amino acid ABC transporter permease [K01997]
- E8M01_14455: branched-chain amino acid ABC transporter permease [K01997]
- E8M01_14800: branched-chain amino acid ABC transporter permease [K01997]
- E8M01_15385: branched-chain amino acid ABC transporter permease [K01997]
- E8M01_17565: branched-chain amino acid ABC transporter permease [K01997]
- E8M01_17920: branched-chain amino acid ABC transporter permease [K01997]
- E8M01_18085: branched-chain amino acid ABC transporter permease [K01997]
- E8M01_18240: branched-chain amino acid ABC transporter permease [K01997]
- E8M01_18825: branched-chain amino acid ABC transporter permease [K01997]
- E8M01_19530: branched-chain amino acid ABC transporter permease [K01997]
- E8M01_20015: branched-chain amino acid ABC transporter permease [K01997]
- E8M01_20705: branched-chain amino acid ABC transporter permease [K01997]
- E8M01_20835: ABC transporter permease [K01997, K01998]
- E8M01_21555: branched-chain amino acid ABC transporter permease [K01997]
- E8M01_22360: branched-chain amino acid ABC transporter permease [K01997]
- E8M01_22740: branched-chain amino acid ABC transporter permease [K01997]
- E8M01_23445: branched-chain amino acid ABC transporter permease [K01997]
- E8M01_23595: branched-chain amino acid ABC transporter permease [K01997]
- E8M01_24805: branched-chain amino acid ABC transporter permease [K01997]
- E8M01_24910: branched-chain amino acid ABC transporter permease [K01997]
- E8M01_25735: branched-chain amino acid ABC transporter permease [K01997]
- E8M01_27055: branched-chain amino acid ABC transporter permease [K01997]
- E8M01_27545: branched-chain amino acid ABC transporter permease [K01997]
- E8M01_27890: branched-chain amino acid ABC transporter permease [K01997]
- E8M01_28440: branched-chain amino acid ABC transporter permease [K01997]
- E8M01_28560: branched-chain amino acid ABC transporter permease [K01997]
- E8M01_28790: branched-chain amino acid ABC transporter permease [K01997]
- E8M01_28890: branched-chain amino acid ABC transporter permease [K01997]
- E8M01_32450: branched-chain amino acid ABC transporter permease [K01997]
- E8M01_33820: branched-chain amino acid ABC transporter permease [K01997]
- livM (E8M01_00540): high-affinity branched-chain amino acid ABC transporter permease LivM [K01998]
- E8M01_01655: branched-chain amino acid ABC transporter permease [K01998]
- E8M01_01980: branched-chain amino acid ABC transporter permease [K01998]
- E8M01_02570: branched-chain amino acid ABC transporter permease [K01998]
- E8M01_03220: branched-chain amino acid ABC transporter permease [K01998]
- E8M01_06300: branched-chain amino acid ABC transporter permease [K01998]
- E8M01_08065: branched-chain amino acid ABC transporter permease [K01998]
- E8M01_08365: branched-chain amino acid ABC transporter permease [K01998]
- E8M01_09290: branched-chain amino acid ABC transporter permease [K01998]
- E8M01_09605: branched-chain amino acid ABC transporter permease [K01998]
- E8M01_11230: branched-chain amino acid ABC transporter permease [K01998]
- E8M01_11465: branched-chain amino acid ABC transporter permease [K01998]
- E8M01_13220: branched-chain amino acid ABC transporter permease [K01998]
- E8M01_14190: branched-chain amino acid ABC transporter permease [K01998]
- E8M01_14460: branched-chain amino acid ABC transporter permease [K01998]
- E8M01_14795: branched-chain amino acid ABC transporter permease [K01998]
- E8M01_15390: branched-chain amino acid ABC transporter permease [K01998]
- E8M01_17560: branched-chain amino acid ABC transporter permease [K01998]
- E8M01_17915: branched-chain amino acid ABC transporter permease [K01998]
- E8M01_18245: branched-chain amino acid ABC transporter permease [K01998]
- E8M01_18820: branched-chain amino acid ABC transporter permease [K01998]
- E8M01_19535: branched-chain amino acid ABC transporter permease [K01998]
- E8M01_20020: branched-chain amino acid ABC transporter permease [K01998]
- E8M01_20700: branched-chain amino acid ABC transporter permease [K01998]
- E8M01_21550: branched-chain amino acid ABC transporter permease [K01998]
- E8M01_22355: branched-chain amino acid ABC transporter permease [K01998]
- E8M01_22735: branched-chain amino acid ABC transporter permease [K01998]
- E8M01_23450: branched-chain amino acid ABC transporter permease [K01998]
- E8M01_23600: branched-chain amino acid ABC transporter permease [K01998]
- E8M01_24810: branched-chain amino acid ABC transporter permease [K01998]
- E8M01_24915: branched-chain amino acid ABC transporter permease [K01998]
- E8M01_25740: branched-chain amino acid ABC transporter permease [K01998]
- E8M01_27540: branched-chain amino acid ABC transporter permease [K01998]
- E8M01_27895: branched-chain amino acid ABC transporter permease [K01998]
- E8M01_28565: branched-chain amino acid ABC transporter permease [K01998]
- E8M01_28785: branched-chain amino acid ABC transporter permease [K01998]
- E8M01_32455: branched-chain amino acid ABC transporter permease [K01998]
- E8M01_00560: branched-chain amino acid ABC transporter substrate-binding protein [K01999]
- E8M01_01660: ABC transporter substrate-binding protein [K01999]
- E8M01_01990: amino acid ABC transporter substrate-binding protein [K01999]
- E8M01_02560: ABC transporter substrate-binding protein [K01999]
- E8M01_03110: ABC transporter substrate-binding protein [K01999]
- E8M01_03240: ABC transporter substrate-binding protein [K01999]
- E8M01_03310: ABC transporter substrate-binding protein [K01999]
- E8M01_03315: ABC transporter substrate-binding protein [K01999]
- E8M01_03320: ABC transporter substrate-binding protein [K01999]
- E8M01_03325: ABC transporter substrate-binding protein [K01999]
- E8M01_03590: ABC transporter substrate-binding protein [K01999]
- E8M01_06310: ABC transporter substrate-binding protein [K01999]
- E8M01_07815: branched-chain amino acid ABC transporter substrate-binding protein [K01999]
- E8M01_08085: ABC transporter permease [K01999]
- E8M01_08360: ABC transporter permease [K01999]
- E8M01_09300: ABC transporter substrate-binding protein [K01999]
- E8M01_09610: amino acid ABC transporter substrate-binding protein [K01999]
- E8M01_09615: amino acid ABC transporter substrate-binding protein [K01999]
- E8M01_11220: ABC transporter substrate-binding protein [K01999]
- E8M01_11460: ABC transporter substrate-binding protein [K01999]
- E8M01_12875: ABC transporter substrate-binding protein [K01999]
- E8M01_13200: ABC transporter substrate-binding protein [K01999]
- E8M01_13660: ABC transporter substrate-binding protein [K01999]
- E8M01_14175: ABC transporter substrate-binding protein [K01999]
- E8M01_14225: branched-chain amino acid ABC transporter substrate-binding protein [K01999]
- E8M01_14450: hypothetical protein [K01999]
- E8M01_14805: ABC transporter substrate-binding protein [K01999]
- E8M01_15380: branched-chain amino acid ABC transporter substrate-binding protein [K01999]
- E8M01_17570: ABC transporter substrate-binding protein [K01999]
- E8M01_17925: ABC transporter substrate-binding protein [K01999]
- E8M01_18090: ABC transporter substrate-binding protein [K01999]
- E8M01_18235: twin-arginine translocation pathway signal protein [K01999]
- E8M01_18830: ABC transporter substrate-binding protein [K01999]
- E8M01_19525: branched-chain amino acid ABC transporter [K01999]
- E8M01_19925: ABC transporter substrate-binding protein [K01999]
- E8M01_20010: hypothetical protein [K01999]
- E8M01_20710: ABC transporter substrate-binding protein [K01999]
- E8M01_20840: twin-arginine translocation pathway signal protein [K01999]
- E8M01_21560: ABC transporter substrate-binding protein [K01999]
- E8M01_21630: ABC transporter substrate-binding protein [K01999]
- E8M01_22365: amino acid ABC transporter substrate-binding protein [K01999]
- E8M01_22730: branched-chain amino acid ABC transporter substrate-binding protein [K01999]
- E8M01_23440: amino acid ABC transporter substrate-binding protein [K01999]
- E8M01_23590: ABC transporter substrate-binding protein [K01999]
- E8M01_24800: ABC transporter substrate-binding protein [K01999]
- E8M01_24905: amino acid ABC transporter substrate-binding protein [K01999]
- E8M01_25730: ABC transporter substrate-binding protein [K01999]
- E8M01_27550: ABC transporter substrate-binding protein [K01999]
- E8M01_27885: ABC transporter substrate-binding protein [K01999]
- E8M01_28445: branched-chain amino acid ABC transporter substrate-binding protein [K01999]
- E8M01_28555: ABC transporter substrate-binding protein [K01999]
- E8M01_28795: ABC transporter substrate-binding protein [K01999]
- E8M01_28895: ABC transporter substrate-binding protein [K01999]
- E8M01_30820: amino acid ABC transporter substrate-binding protein [K01999]
- E8M01_31315: ABC transporter substrate-binding protein [K01999]
- E8M01_32445: ABC transporter substrate-binding protein [K01999]
- E8M01_33825: amino acid ABC transporter substrate-binding protein [K01999]
- E8M01_07405: ABC transporter ATP-binding protein [K02010; EC 7.2.2.7]
- E8M01_19140: putative 2-aminoethylphosphonate ABC transporter ATP-binding protein [K02010; EC 7.2.2.7]
- E8M01_23270: ABC transporter ATP-binding protein [K02010; EC 7.2.2.7]
- E8M01_33900: ABC transporter ATP-binding protein [K02010; EC 7.2.2.7]
- E8M01_07410: iron ABC transporter permease [K02011]
- E8M01_17065: iron ABC transporter permease [K02011]
- E8M01_19145: putative 2-aminoethylphosphonate ABC transporter permease subunit [K02011]
- E8M01_23275: iron ABC transporter permease [K02011]
- E8M01_07415: ABC transporter substrate-binding protein [K02012]
- E8M01_07420: ABC transporter substrate-binding protein [K02012]
- E8M01_15230: putative 2-aminoethylphosphonate ABC transporter substrate-binding protein [K02012]
- E8M01_17070: Fe(3+) ABC transporter substrate-binding protein [K02012]
- E8M01_19135: putative 2-aminoethylphosphonate ABC transporter substrate-binding protein [K02012]
- E8M01_23280: extracellular solute-binding protein [K02012]
- modC (E8M01_20400): molybdenum ABC transporter ATP-binding protein [K02017; EC 7.3.2.5]
- modB (E8M01_20620): molybdate ABC transporter permease subunit [K02018]
- modA (E8M01_20395): molybdate ABC transporter substrate-binding protein [K02020]
- E8M01_34670: ABC transporter substrate-binding protein [K02020]
- E8M01_04750: phosphate ABC transporter ATP-binding protein [K02036; EC 7.3.2.1]
- pstB (E8M01_31490): phosphate ABC transporter ATP-binding protein PstB [K02036; EC 7.3.2.1]
- pstC (E8M01_04760): phosphate ABC transporter permease subunit PstC [K02037]
- pstC (E8M01_31480): phosphate ABC transporter permease subunit PstC [K02037]
- pstA (E8M01_04755): phosphate ABC transporter permease PstA [K02038]
- pstA (E8M01_31485): phosphate ABC transporter permease PstA [K02038]
- E8M01_04765: phosphate ABC transporter substrate-binding protein [K02040]
- pstS (E8M01_06785): phosphate ABC transporter substrate-binding protein PstS [K02040]
- pstS (E8M01_31475): phosphate ABC transporter substrate-binding protein PstS [K02040]
- phnC (E8M01_06465): phosphonate ABC transporter ATP-binding protein [K02041; EC 7.3.2.2]
- phnE (E8M01_06475): phosphonate ABC transporter, permease protein PhnE [K02042]
- phnE (E8M01_06480): phosphonate ABC transporter, permease protein PhnE [K02042]
- phnD (E8M01_06470): phosphonate ABC transporter substrate-binding protein [K02044]
- E8M01_12745: sulfate/molybdate ABC transporter ATP-binding protein [K02045; EC 7.3.2.3]
- cysT (E8M01_12735): sulfate ABC transporter permease subunit CysT [K02046]
- cysW (E8M01_12740): sulfate ABC transporter permease subunit CysW [K02047]
- E8M01_01605: ABC transporter ATP-binding protein [K02065]
- E8M01_01610: ABC transporter permease [K02066]
- E8M01_01600: MCE family protein [K02067]
- E8M01_06205: methionine ABC transporter ATP-binding protein [K02071]
- E8M01_06210: ABC transporter permease [K02072]
- E8M01_06200: MetQ/NlpA family ABC transporter substrate-binding protein [K02073]
- E8M01_06215: MetQ/NlpA family ABC transporter substrate-binding protein [K02073]
- ccmA (E8M01_10440): heme ABC exporter ATP-binding protein CcmA [K02193; EC 7.6.2.5]
- ccmB (E8M01_10445): heme exporter protein CcmB [K02194]
- E8M01_11115: heme ABC transporter permease [K02195]
- ccmD (E8M01_11110): heme exporter protein CcmD [K02196]
- E8M01_10705: ABC transporter ATP-binding protein/permease [K02471]
- E8M01_16805: ABC transporter ATP-binding protein/permease [K02471]
- E8M01_20100: ABC transporter ATP-binding protein/permease [K02471]
- E8M01_28260: ABC transporter ATP-binding protein/permease [K02471]
- E8M01_01375: biotin transporter BioY [K03523]
- E8M01_20865: biotin transporter BioY [K03523]
- E8M01_08170: sulfate transporter [K05772]
- E8M01_08180: ABC transporter permease [K05773]
- ugpB (E8M01_14655): sn-glycerol-3-phosphate ABC transporter substrate-binding protein UgpB [K05813]
- E8M01_26090: ABC transporter substrate-binding protein [K05813]
- ugpA (E8M01_14660): sn-glycerol-3-phosphate ABC transporter permease UgpA [K05814]
- E8M01_26095: sugar ABC transporter permease [K05814]
- ugpE (E8M01_14665): sn-glycerol-3-phosphate ABC transporter permease UgpE [K05815]
- E8M01_26100: carbohydrate ABC transporter permease [K05815]
- E8M01_14670: sn-glycerol-3-phosphate import ATP-binding protein UgpC [K05816; EC 7.6.2.10]
- E8M01_26085: ABC transporter ATP-binding protein [K05816; EC 7.6.2.10]
- E8M01_07025: cyclic peptide export ABC transporter [K06160]
- E8M01_08175: ATP-binding cassette domain-containing protein [K06857; EC 7.3.2.6]
- lptB (E8M01_12865): LPS export ABC transporter ATP-binding protein [K06861; EC 7.5.2.5]
- lptB (E8M01_18665): LPS export ABC transporter ATP-binding protein [K06861; EC 7.5.2.5]
- E8M01_18510: LptF/LptG family permease [K07091]
- lptF (E8M01_29865): LPS export ABC transporter permease LptF [K07091]
- E8M01_11325: BMP family ABC transporter substrate-binding protein [K07335]
- E8M01_12905: BMP family ABC transporter substrate-binding protein [K07335]
- E8M01_02415: ABC transporter permease [K09690]
- E8M01_34055: ABC transporter permease [K09808]
- E8M01_34345: lipoprotein-releasing ABC transporter permease subunit [K09808]
- E8M01_34050: ABC transporter ATP-binding protein [K09810; EC 7.6.2.-]
- E8M01_34340: ABC transporter ATP-binding protein [K09810; EC 7.6.2.-]
- E8M01_11000: ABC transporter permease [K09811]
- ftsE (E8M01_10995): cell division ATP-binding protein FtsE [K09812]
- E8M01_06115: amino acid ABC transporter substrate-binding protein [K09969]
- E8M01_11550: amino acid ABC transporter substrate-binding protein [K09969]
- E8M01_13310: amino acid ABC transporter substrate-binding protein [K09969]
- E8M01_24770: amino acid ABC transporter substrate-binding protein [K09969]
- E8M01_26915: amino acid ABC transporter substrate-binding protein [K09969]
- E8M01_27035: amino acid ABC transporter substrate-binding protein [K09969]
- E8M01_34125: amino acid ABC transporter substrate-binding protein [K09969]
- E8M01_06120: ABC transporter permease subunit [K09970]
- E8M01_13315: ABC transporter permease subunit [K09970]
- E8M01_34120: amino acid ABC transporter permease [K09970]
- E8M01_06125: amino acid ABC transporter permease [K09971]
- E8M01_13320: amino acid ABC transporter permease [K09971]
- E8M01_34115: amino acid ABC transporter permease [K09971]
- E8M01_34110: amino acid ABC transporter ATP-binding protein [K09972; EC 7.4.2.1]
- E8M01_24295: amino acid ABC transporter substrate-binding protein [K10001]
- E8M01_24285: amino acid ABC transporter permease [K10002]
- E8M01_24290: amino acid ABC transporter permease [K10003]
- E8M01_24280: amino acid ABC transporter ATP-binding protein [K10004; EC 7.4.2.1]
- ugpC (E8M01_00825): sn-glycerol-3-phosphate ABC transporter ATP-binding protein UgpC [K10112; EC 7.5.2.-]
- ugpC (E8M01_10635): sn-glycerol-3-phosphate ABC transporter ATP-binding protein UgpC [K10112; EC 7.5.2.-]
- E8M01_17635: ABC transporter ATP-binding protein [K10112; EC 7.5.2.-]
- ugpC (E8M01_18365): sn-glycerol-3-phosphate ABC transporter ATP-binding protein UgpC [K10112; EC 7.5.2.-]
- ugpC (E8M01_23825): sn-glycerol-3-phosphate ABC transporter ATP-binding protein UgpC [K10112; EC 7.5.2.-]
- E8M01_31450: ABC transporter ATP-binding protein [K10112; EC 7.5.2.-]
- E8M01_14545: sugar ABC transporter substrate-binding protein [K10439]
- E8M01_14535: ABC transporter permease [K10440]
- E8M01_14540: ABC transporter permease [K10440]
- E8M01_14530: sugar ABC transporter ATP-binding protein [K10441; EC 7.5.2.7]
- E8M01_07005: ATP-binding cassette domain-containing protein [K10829; EC 7.2.2.16]
- E8M01_06730: ABC transporter ATP-binding protein [K11072; EC 7.6.2.11]
- E8M01_23890: ABC transporter ATP-binding protein [K11072; EC 7.6.2.11]
- E8M01_11045: polyamine ABC transporter substrate-binding protein [K11073]
- E8M01_11030: ABC transporter permease [K11074]
- E8M01_11035: ABC transporter permease subunit [K11075]
- E8M01_11040: ABC transporter ATP-binding protein [K11076; EC 7.6.2.16]
- E8M01_03520: ABC transporter ATP-binding protein [K11085; EC 7.5.2.6]
- E8M01_10615: manganese transporter [K11707]
- E8M01_10605: metal ABC transporter permease [K11708]
- E8M01_10600: metal ABC transporter permease [K11709]
- E8M01_10610: metal ABC transporter ATP-binding protein [K11710; EC 7.2.2.5]
- E8M01_18505: LptF/LptG family permease [K11720]
- lptG (E8M01_29860): LPS export ABC transporter permease LptG [K11720]
- urtA (E8M01_15880): urea ABC transporter substrate-binding protein [K11959]
- E8M01_30810: ABC transporter substrate-binding protein [K11959]
- urtB (E8M01_15875): urea ABC transporter permease subunit UrtB [K11960]
- urtB (E8M01_30805): urea ABC transporter permease subunit UrtB [K11960]
- urtC (E8M01_15870): urea ABC transporter permease subunit UrtC [K11961]
- urtC (E8M01_30800): urea ABC transporter permease subunit UrtC [K11961]
- urtD (E8M01_15865): urea ABC transporter ATP-binding protein UrtD [K11962]
- urtD (E8M01_30795): urea ABC transporter ATP-binding protein UrtD [K11962]
- urtE (E8M01_15860): urea ABC transporter ATP-binding subunit UrtE [K11963]
- urtE (E8M01_30790): urea ABC transporter ATP-binding subunit UrtE [K11963]
- E8M01_02280: type I secretion system permease/ATPase [K12536]
- E8M01_04615: type I secretion system permease/ATPase [K12536]
- E8M01_07435: type I secretion system permease/ATPase [K12536]
- E8M01_08975: type I secretion system permease/ATPase [K12536]
- E8M01_19695: type I secretion system permease/ATPase [K12536]
- E8M01_13190: ABC transporter substrate-binding protein [K13893]
- E8M01_14620: ABC transporter substrate-binding protein [K13893]
- E8M01_15980: microcin C ABC transporter permease YejB [K13894]
- E8M01_15975: ABC transporter permease [K13895]
- E8M01_15960: ABC transporter ATP-binding protein [K13896]
- E8M01_00095: ABC transporter substrate-binding protein [K15553]
- E8M01_04525: ABC transporter substrate-binding protein [K15553]
- E8M01_04550: ABC transporter substrate-binding protein [K15553]
- E8M01_06150: ABC transporter substrate-binding protein [K15553]
- E8M01_06165: ABC transporter substrate-binding protein [K15553]
- E8M01_06175: ABC transporter substrate-binding protein [K15553]
- E8M01_12690: sulfonate ABC transporter substrate-binding protein [K15553]
- E8M01_00090: ABC transporter permease [K15554]
- E8M01_04555: ABC transporter permease subunit [K15554]
- E8M01_06155: ABC transporter permease subunit [K15554]
- E8M01_12700: ABC transporter permease subunit [K15554]
- E8M01_17730: ABC transporter permease [K15554]
- E8M01_00085: ABC transporter ATP-binding protein [K15555; EC 7.6.2.14]
- E8M01_04560: ABC transporter ATP-binding protein [K15555; EC 7.6.2.14]
- E8M01_06160: ABC transporter ATP-binding protein [K15555; EC 7.6.2.14]
- E8M01_12705: ATP-binding cassette domain-containing protein [K15555; EC 7.6.2.14]
- E8M01_17725: ABC transporter ATP-binding protein [K15555; EC 7.6.2.14]
- E8M01_05635: ABC transporter substrate-binding protein [K15576]
- E8M01_12030: ABC transporter substrate-binding protein [K15576]
- ntrB (E8M01_05640): nitrate ABC transporter, permease protein [K15577]
- ntrB (E8M01_12035): nitrate ABC transporter, permease protein [K15577]
- E8M01_05645: ABC transporter ATP-binding protein [K15578; EC 7.3.2.4]
- E8M01_12040: ABC transporter ATP-binding protein [K15578; EC 7.3.2.4]
- E8M01_07555: amino acid ABC transporter ATP-binding/permease protein [K16012]
- cydD (E8M01_07560): thiol reductant ABC exporter subunit CydD [K16013]
- E8M01_23855: sugar ABC transporter substrate-binding protein [K17244]
- E8M01_23865: carbohydrate ABC transporter permease [K17246]
- E8M01_28385: carbohydrate ABC transporter substrate-binding protein [K17321]
- E8M01_28370: sugar ABC transporter permease [K17322]
- E8M01_28375: carbohydrate ABC transporter permease [K17323]
- E8M01_28360: ABC transporter ATP-binding protein [K17324]
- E8M01_28365: ABC transporter ATP-binding protein [K17325]
- E8M01_20115: ABC transporter ATP-binding protein [K18893]
- E8M01_12730: sulfate ABC transporter substrate-binding protein [K23163]
- E8M01_10050: iron-siderophore ABC transporter substrate-binding protein [K23227]
- fhuB (E8M01_10045): Fe(3+)-hydroxamate ABC transporter permease FhuB [K23228]
- E8M01_11340: ABC transporter permease [K23535]
- E8M01_13340: ABC transporter permease [K23535]
- E8M01_11345: ABC transporter permease [K23536]
- E8M01_13345: ABC transporter permease [K23536]
- E8M01_11335: ABC transporter ATP-binding protein [K23537]
- E8M01_13335: ABC transporter ATP-binding protein [K23537]
- E8M01_26995: ABC transporter ATP-binding protein/permease [K24821]
